Gluconeogenesis in Devosia limi DSM 17137

Class: Carbohydrate biosynthesis. Proteins placed by automatic annotation (unreviewed entries).

Member: glucose-6-phosphate isomerase (EC 5.3.1.9). Genes: pgi (VW29_15265, A0A0F5LKX4)
  alpha-D-glucose 6-phosphate = beta-D-fructose 6-phosphate [RHEA:11816]
Member: triose-phosphate isomerase (EC 5.3.1.1). Genes: tpiA (VW29_14625, A0A0F5LMM7)
  D-glyceraldehyde 3-phosphate = dihydroxyacetone phosphate [RHEA:18585]
Member: phosphoenolpyruvate carboxykinase (ATP) (EC 4.1.1.49). Genes: pckA (VW29_17905, A0A0F5LAM5)
  oxaloacetate + ATP = phosphoenolpyruvate + ADP + CO2 [RHEA:18617]
Member: pyruvate carboxylase (EC 6.4.1.1). Genes: VW29_06895 (A0A0F5LT03)
  hydrogencarbonate + pyruvate + ATP = oxaloacetate + ADP + phosphate + H(+) [RHEA:20844]
